Isopentenyl diphosphate biosynthesis via DXP pathway in Anaerotignum lactatifermentans DSM 14214

Class: Isoprenoid biosynthesis. Proteins placed by automatic annotation (unreviewed entries).

Sub-pathway: isopentenyl diphosphate from 1-deoxy-D-xylulose 5-phosphate
Step 1 of 6: 1-deoxy-D-xylulose-5-phosphate reductoisomerase (EC 1.1.1.267). Genes: dxr (SAMN02745138_02602, A0A1M6WJP5)
  2-C-methyl-D-erythritol 4-phosphate + NADP(+) = 1-deoxy-D-xylulose 5-phosphate + NADPH + H(+) [RHEA:13717]
Step 2 of 6: 2-C-methyl-D-erythritol 4-phosphate cytidylyltransferase (EC 2.7.7.60). Genes: rnhA (SAMN02745138_00476, A0A1M6LZL8)
  2-C-methyl-D-erythritol 4-phosphate + CTP + H(+) = 4-CDP-2-C-methyl-D-erythritol + diphosphate [RHEA:13429]
Step 3 of 6: 4-(cytidine 5'-diphospho)-2-C-methyl-D-erythritol kinase (EC 2.7.1.148). Genes: ispE (SAMN02745138_01092, A0A1M6PGT6)
  4-CDP-2-C-methyl-D-erythritol + ATP = 4-CDP-2-C-methyl-D-erythritol 2-phosphate + ADP + H(+) [RHEA:18437]
Step 4 of 6: 2-C-methyl-D-erythritol 2,4-cyclodiphosphate synthase (EC 4.6.1.12). Genes: ispF (SAMN02745138_01181, A0A1M6PVL0)
  4-CDP-2-C-methyl-D-erythritol 2-phosphate = 2-C-methyl-D-erythritol 2,4-cyclic diphosphate + CMP [RHEA:23864]
Step 5 of 6: (E)-4-hydroxy-3-methylbut-2-enyl-diphosphate synthase (flavodoxin) (EC 1.17.7.3). Genes: ispG (SAMN02745138_00422, A0A1M6LT86)
  (2E)-4-hydroxy-3-methylbut-2-enyl diphosphate + oxidized [flavodoxin] + H2O + 2 H(+) = 2-C-methyl-D-erythritol 2,4-cyclic diphosphate + reduced [flavodoxin] [RHEA:43604]
Step 6 of 6: 4-hydroxy-3-methylbut-2-enyl diphosphate reductase (EC 1.17.7.4). Genes: ispH (SAMN02745138_01562, A0A1M6RK25)
  dimethylallyl diphosphate + 2 oxidized [2Fe-2S]-[ferredoxin] + H2O = (2E)-4-hydroxy-3-methylbut-2-enyl diphosphate + 2 reduced [2Fe-2S]-[ferredoxin] + 2 H(+) [RHEA:24825]
  isopentenyl diphosphate + 2 oxidized [2Fe-2S]-[ferredoxin] + H2O = (2E)-4-hydroxy-3-methylbut-2-enyl diphosphate + 2 reduced [2Fe-2S]-[ferredoxin] + 2 H(+) [RHEA:24488]
